Carbohydrate metabolism > starch metabolism > granule initiation
Lotus japonicus, MapMan bin assignment (MapMan store resource 543)

Identifier: 3.2.1
Parent bin: Carbohydrate metabolism > starch metabolism
Child terms with annotated genes: Carbohydrate metabolism > starch metabolism > granule initiation > initiation factor (PTST2) (1); Carbohydrate metabolism > starch metabolism > granule initiation > initiation factor (PTST3) (1); Carbohydrate metabolism > starch metabolism > granule initiation > initiation factor (MRC/PII1) (1); Carbohydrate metabolism > starch metabolism > granule initiation > initiation factor (MFP1) (1)

Carbohydrate metabolism > starch metabolism > granule initiation > initiation factor (PTST2) (1):
lotjagi2g1v0309400

Carbohydrate metabolism > starch metabolism > granule initiation > initiation factor (PTST3) (1):
- lotjagi0g1v0002300

Carbohydrate metabolism > starch metabolism > granule initiation > initiation factor (MRC/PII1) (1):
- lotjagi5g1v0059400

Carbohydrate metabolism > starch metabolism > granule initiation > initiation factor (MFP1) (1):
lotjagi3g1v0479500
